Organism: Acinetobacter parvus DSM 16617 = CIP 108168. Proteins placed by automatic annotation (unreviewed entries).

Member: diacylglycerol O-acyltransferase (EC 2.3.1.20). Genes: F988_01110 (N8QDS1)
  an acyl-CoA + a 1,2-diacyl-sn-glycerol = a triacyl-sn-glycerol + CoA [RHEA:10868]

Pathway: triacylglycerol biosynthesis (glycerolipid metabolism) in Acinetobacter parvus DSM 16617 = CIP 108168.
